Glutathione biosynthesis in Neolamprologus brichardi

Class: Sulfur metabolism. Proteins placed by automatic annotation (unreviewed entries).

Sub-pathway: glutathione from L-cysteine and L-glutamate
Step 1 of 2: glutamate--cysteine ligase (EC 6.3.2.2). Genes: ENSNBRG00000012226.1 (A0A3Q4MPA9)
  L-cysteine + L-glutamate + ATP = gamma-L-glutamyl-L-cysteine + ADP + phosphate + H(+) [RHEA:13285]

Not placed at a step:
Other members. Genes: ENSNBRG00000023798.1 (A0A3Q4I8D5)
